EMBL GEMs Frankia discariae BCU110501: Transport
Organism: Frankia discariae BCU110501
65 reactions and 53 genes.
The model file names no subsystems; reactions are grouped by the subsystem or pathway that their identifiers have in BiGG, VMH, KEGG or MetaCyc, so a group may be only a fragment of its pathway.

- H+ [extracellular space] + 2-Phosphoglycolate [extracellular space] <-> 2-Phosphoglycolate [cytosol] + H+ [cytosol]. 2 Phosphoglycolate transport inout via proton symport, no gene assigned.
- 5-Methylthio-D-ribose [extracellular space] + H+ [extracellular space] <-> 5-Methylthio-D-ribose [cytosol] + H+ [cytosol]. 5 Methylthio D ribose transport inout via proton symport, no gene assigned.
- L Arabinitol [extracellular space] <-> L Arabinitol [cytosol]. L arabinitol transport via passive diffusion, no gene assigned.
- Acetyl-cystine-bimane [cytosol] <-> Acetyl-cystine-bimane [extracellular space]. ACYSBMNt, no gene assigned.
- Adenosine [extracellular space] + H+ [extracellular space] -> Adenosine [cytosol] + H+ [cytosol]. Adenosine transport in via proton symport, no gene assigned.
- Phosphoenolpyruvate [cytosol] + Arbutin [extracellular space] -> Arbutin 6-phosphate [cytosol] + Pyruvate [cytosol]. Arbutin transport via PEPPyr PTS, no gene assigned.
- Bimane [cytosol] <-> Bimane [extracellular space]. BMNt, no gene assigned.
- R R 2 3 Butanediol [cytosol] <-> R R 2 3 Butanediol [extracellular space]. R R  butanediol transport, no gene assigned.
- ATP [cytosol] + H2O [cytosol] + Butanesulfonate [extracellular space] -> ADP [cytosol] + H+ [cytosol] + Phosphate [cytosol] + Butanesulfonate [cytosol]. Butanesulfonate transport via ABC system, no gene assigned.
- ATP [cytosol] + Calcium [cytosol] + H2O [cytosol] -> ADP [cytosol] + H+ [cytosol] + Phosphate [cytosol] + Calcium [extracellular space]. Calcium efflux  via ABC system (EC 3.6.3, 3.6.3.8), encoded by WP_084647167.1.
- Phosphoenolpyruvate [cytosol] + Cellobiose [extracellular space] -> Pyruvate [periplasm] + 6pgg c [cytosol]. Cellobiose transport via PEP:Pyr PTS, no gene assigned.
- ATP [cytosol] + H2O [cytosol] + Choline [extracellular space] -> ADP [cytosol] + Choline [cytosol] + H+ [cytosol] + Phosphate [cytosol]. Choline transport via ABC system, encoded by WP_018502411.1 and WP_018502414.1 and WP_020572482.1 and WP_084647152.1.
- Citrate [extracellular space] + H+ [extracellular space] + Mn2+ [extracellular space] -> Citrate [cytosol] + H+ [cytosol] + Mn2+ [cytosol]. Citrate transport in via Mn complex, no gene assigned.
- Citrate [extracellular space] + H+ [extracellular space] + Zinc [extracellular space] -> Citrate [cytosol] + H+ [cytosol] + Zinc [cytosol]. Citrate transport in via Zn complex, no gene assigned.
- Co2+ [cytosol] <-> Co2+ [extracellular space]. Cobalt (Co+2) transport via diffusion (extracellular to cytoplasm), encoded by WP_018505902.1.
- H+ [extracellular space] + D-Serine [extracellular space] <-> H+ [cytosol] + D-Serine [cytosol]. D-serine transport via proton symport, no gene assigned.
- ATP [cytosol] + H2O [cytosol] + Ethanesulfonate [extracellular space] -> ADP [cytosol] + H+ [cytosol] + Phosphate [cytosol] + Ethanesulfonate [cytosol]. Ethanesulfonate transport via ABC system, no gene assigned.
- ATP [cytosol] + H2O [cytosol] + Fe2+ [extracellular space] -> ADP [cytosol] + Fe2+ [cytosol] + H+ [cytosol] + Phosphate [cytosol]. Iron (II) transport via ABC system, encoded by WP_018500213.1 or (WP_018505952.1 and WP_084647243.1).
- ATP [cytosol] + H2O [cytosol] + Fe3+ [extracellular space] -> ADP [cytosol] + Fe3+ [cytosol] + H+ [cytosol] + Phosphate [cytosol]. Iron (III) transport via ABC system (EC 3.6.3.30), encoded by (WP_018505952.1 and WP_084647243.1) or (WP_018501242.1 and WP_018503323.1 and WP_084647292.1).
- Fe3+ [extracellular space] -> Fe3+ [cytosol]. Ferric iron uptake, plasma membrane, encoded by WP_018504871.1 and WP_018504873.1 and WP_026240182.1.
- 2 Phosphate [cytosol] + D-Glucose 1-phosphate [extracellular space] -> D-Glucose 1-phosphate [cytosol] + 2 Phosphate [extracellular space]. Glucose 1 phosphate transport via phosphate antiport, no gene assigned.
- D-Galactose [extracellular space] + H+ [extracellular space] -> D-Galactose [cytosol] + H+ [cytosol]. D galactose transport in via proton symport, encoded by WP_018501230.1 or WP_018503122.1.
- D-Galacturonate [extracellular space] + H+ [extracellular space] <-> D-Galacturonate [cytosol] + H+ [cytosol]. D-galacturonate transport via proton symport, reversible, encoded by WP_018505905.1.
- ATP [cytosol] + H2O [cytosol] + D-Glucose [extracellular space] -> ADP [cytosol] + D-Glucose [cytosol] + H+ [cytosol] + Phosphate [cytosol]. D-glucose transport via ABC system (EC 3.6.3.17), encoded by WP_018504311.1 and WP_018504313.1 and WP_051105723.1.
- H+ [extracellular space] + D Gluconate [extracellular space] -> H+ [cytosol] + D Gluconate [cytosol]. D gluconate transport via proton symport, no gene assigned.
- D-Glucuronate [extracellular space] + H+ [extracellular space] <-> D-Glucuronate [cytosol] + H+ [cytosol]. D-glucuronate transport via proton symport, reversible, encoded by WP_018505905.1.
- ATP [cytosol] + H2O [cytosol] + L-Glutamine [extracellular space] -> ADP [cytosol] + L-Glutamine [cytosol] + H+ [cytosol] + Phosphate [cytosol]. L-glutamine transport via ABC system (EC 3.6.3.21), encoded by WP_018504629.1 and WP_018504631.1 and WP_018504632.1 and WP_051105733.1.
- ATP [cytosol] + H2O [cytosol] + Beta-1,3/1,4-glucan (Barley, n=6, Glc beta1->3,4 Glc) [extracellular space] -> ADP [cytosol] + H+ [cytosol] + Phosphate [cytosol] + Beta-1,3/1,4-glucan (Barley, n=6, Glc beta1->3,4 Glc) [cytosol]. Glucan transport via ATP transporter, no gene assigned.
- ATP [cytosol] + H2O [cytosol] + Beta-1,3/1,4-glucan (Barley, n=4, Glc beta1->3,4 Glc) [extracellular space] -> ADP [cytosol] + H+ [cytosol] + Phosphate [cytosol] + Beta-1,3/1,4-glucan (Barley, n=4, Glc beta1->3,4 Glc) [cytosol]. Glucan transport via ATP transporter, no gene assigned.
- ATP [cytosol] + H2O [cytosol] + Glycine betaine [extracellular space] -> ADP [cytosol] + Glycine betaine [cytosol] + H+ [cytosol] + Phosphate [cytosol]. Glycine betaine transport via ABC system, encoded by WP_018502411.1 and WP_018502414.1 and WP_020572482.1 and WP_084647152.1.
- Glycine betaine [extracellular space] + H+ [extracellular space] <-> Glycine betaine [cytosol] + H+ [cytosol]. Glycine betaine transport via proton symport, reversible, no gene assigned.
- ATP [cytosol] + H2O [cytosol] + Glycerol 3-phosphate [extracellular space] -> ADP [cytosol] + Glycerol 3-phosphate [cytosol] + H+ [cytosol] + Phosphate [cytosol]. Sn-Glycerol 3-phosphate transport via ABC system (EC 3.6.3.20), encoded by WP_018501323.1 and WP_018503145.1 and WP_035750677.1.
- H+ [periplasm] + Hexadecanoate (n-C16:0) [periplasm] -> H+ [cytosol] + Hexadecanoate (n-C16:0) [cytosol]. Hexadecanoate transport via proton symport, encoded by WP_018503381.1.
- ATP [cytosol] + H2O [cytosol] + Hexanesulfonate [extracellular space] -> ADP [cytosol] + H+ [cytosol] + Phosphate [cytosol] + Hexanesulfonate [cytosol]. Hexanesulfonate transport via ABC system, no gene assigned.
- H+ [extracellular space] + Hydroquinone [extracellular space] <-> H+ [cytosol] + Hydroquinone [cytosol]. Hydroquinone transport inout via proton symport, no gene assigned.
- ATP [cytosol] + H2O [cytosol] + Isethionate [extracellular space] -> ADP [cytosol] + H+ [cytosol] + Phosphate [cytosol] + Isethionate [cytosol]. Isethionate transport via ABC system, no gene assigned.
- ATP [cytosol] + H2O [cytosol] + L-Leucine [extracellular space] -> ADP [cytosol] + H+ [cytosol] + L-Leucine [cytosol] + Phosphate [cytosol]. L-leucine transport via ABC system, encoded by WP_018502759.1 and WP_018503277.1 and WP_018503278.1 and WP_018503279.1 and WP_018503280.1.
- L-Lactate [cytosol] + H+ [extracellular space] -> H+ [cytosol] + L-Lactate [extracellular space]. L LACt3, encoded by WP_018500990.1.
- ATP [cytosol] + H2O [cytosol] + Laminaribiose [extracellular space] -> ADP [cytosol] + H+ [cytosol] + Phosphate [cytosol] + Laminaribiose [cytosol]. Laminoribiose transport via ABC-transporter, no gene assigned.
- ATP [cytosol] + H2O [cytosol] + Maltose [extracellular space] -> ADP [cytosol] + H+ [cytosol] + Maltose [cytosol] + Phosphate [cytosol]. Maltose transport via ABC system (EC 3.6.3.19), encoded by WP_018504311.1 and WP_018504313.1 and WP_051105723.1.
- ATP [cytosol] + H2O [cytosol] + Maltoheptaose [extracellular space] -> ADP [cytosol] + H+ [cytosol] + Maltoheptaose [cytosol] + Phosphate [cytosol]. MALTHPabc, encoded by WP_018504311.1 and WP_018504313.1 and WP_051105723.1.
- Magnesium [extracellular space] -> Magnesium [cytosol]. Magnesium transport in/out via permease (no H+), encoded by WP_018505902.1 or WP_026239629.1.
- Sodium [cytosol] + 2 H+ [extracellular space] -> 2 H+ [cytosol] + Sodium [extracellular space]. Sodium proton antiporter (H:NA is 2), encoded by WP_018499958.1.
- ATP [cytosol] + H2O [cytosol] + Nickel [extracellular space] -> ADP [cytosol] + H+ [cytosol] + Nickel [cytosol] + Phosphate [cytosol]. Nickel transport via ABC system (EC 3.6.3.24), encoded by WP_018505507.1.
- H+ [periplasm] + Undecaprenyl diphosphate galactose-rhamnose-mannose-abequose-acetyl [cytosol] -> H+ [cytosol] + Undecaprenyl diphosphate galactose-rhamnose-mannose-abequose-acetyl [periplasm]. O-antigen unit (O5) translocase, no gene assigned.
- Undecaprenyl diphosphate galactose-rhamnose-mannose-abequose-acetyl [periplasm] -> Undecaprenyl diphosphate galactose-rhamnose-mannose-abequose-acetyl [extracellular space]. O-antigen unit (O5) translocase, no gene assigned.
- Phthiocerol dimycocerosate A (Mtb) [cytosol] -> Phthiocerol dimycocerosate A (Mtb) [extracellular space]. Pdima translocase, no gene assigned.
- ATP [cytosol] + H2O [cytosol] + Phosphate [extracellular space] -> ADP [cytosol] + H+ [cytosol] + 2 Phosphate [cytosol]. Phosphate transport via ABC system (EC 3.6.3.27), encoded by WP_018503403.1.
- ATP [cytosol] + H2O [cytosol] + L-Proline [extracellular space] -> ADP [cytosol] + H+ [cytosol] + Phosphate [cytosol] + L-Proline [cytosol]. L-proline transport via ABC system, encoded by WP_018502411.1 and WP_018502414.1 and WP_020572482.1 and WP_084647152.1.
- ATP [cytosol] + H2O [cytosol] + D-Ribose [extracellular space] -> ADP [cytosol] + H+ [cytosol] + Phosphate [cytosol] + D-Ribose [cytosol]. D-ribose transport via ABC system (EC 3.6.3.17), encoded by WP_018504311.1 and WP_018504313.1 and WP_051105723.1.
- H+ [extracellular space] + Sulfate [extracellular space] -> H+ [cytosol] + Sulfate [cytosol]. Sulfate transport in via proton symport, encoded by WP_018502044.1 or WP_018505490.1.
- ATP [cytosol] + H2O [cytosol] + Spermidine [extracellular space] -> ADP [cytosol] + H+ [cytosol] + Phosphate [cytosol] + Spermidine [cytosol]. Spermidine transport via ABC system (EC 3.6.3.31), no gene assigned.
- Sulfur [extracellular space] <-> Sulfur [cytosol]. Sulfur diffusion, spontaneous (no gene).
- ATP [cytosol] + H2O [cytosol] + Sulfoacetate [extracellular space] -> ADP [cytosol] + H+ [cytosol] + Phosphate [cytosol] + Sulfoacetate [cytosol]. Sulfoacetate transport via ABC system, no gene assigned.
- Succinate [cytosol] + L-tartrate [extracellular space] <-> L-tartrate [cytosol] + Succinate [extracellular space]. Tartrate/succinate antiporter, encoded by WP_018504862.1.
- ATP [cytosol] + H2O [cytosol] + Trehalose [extracellular space] -> ADP [cytosol] + H+ [cytosol] + Phosphate [cytosol] + Trehalose [cytosol]. Trehalose  transport via ABC system, encoded by WP_018504311.1 and WP_018504313.1 and WP_051105723.1.
- ATP [cytosol] + H2O [cytosol] + Xylotriose [extracellular space] -> ADP [cytosol] + H+ [cytosol] + Phosphate [cytosol] + Xylotriose [cytosol]. Xylotriose ABC transport, no gene assigned.
- ATP [cytosol] + H2O [cytosol] + D-Xylose [extracellular space] -> ADP [cytosol] + H+ [cytosol] + Phosphate [cytosol] + D-Xylose [cytosol]. D-xylose transport via ABC system, encoded by (WP_018500154.1 and WP_018505426.1 and WP_084647055.1) or (WP_018504311.1 and WP_018504313.1 and WP_051105723.1).
- ATP [cytosol] + H2O [cytosol] + Xylan (4 backbone units, 1 glcur side chain) [extracellular space] -> ADP [cytosol] + H+ [cytosol] + Phosphate [cytosol] + Xylan (4 backbone units, 1 glcur side chain) [cytosol]. Oligo-xylan ABC transport, no gene assigned.
- ATP [cytosol] + H2O [cytosol] + Xylobiose [extracellular space] -> ADP [cytosol] + H+ [cytosol] + Phosphate [cytosol] + Xylobiose [cytosol]. Xylobiose ABC transport, no gene assigned.
- Cadmium [cytosol] + H+ [extracellular space] + Potassium [extracellular space] -> H+ [cytosol] + Potassium [cytosol] + Cadmium [extracellular space]. Cadminum transport out via antiport, no gene assigned.
- Potassium [cytosol] + Sodium [extracellular space] -> Sodium [cytosol] + Potassium [extracellular space]. NAKtr, encoded by WP_018502641.1.
- ATP [cytosol] + H2O [cytosol] + Potassium [extracellular space] -> ADP [cytosol] + H+ [cytosol] + Potassium [cytosol] + Phosphate [cytosol]. Potassium ABC transporter (EC 3.6.3.12), encoded by WP_018501231.1 and WP_018501232.1 and WP_018501233.1.
- ATP [cytosol] + H2O [cytosol] + Cu2+ [extracellular space] -> ADP [cytosol] + Cu2+ [cytosol] + H+ [cytosol] + Phosphate [cytosol]. Copper transport via ABC system (EC 3.6.3.4), encoded by WP_018504937.1.
- ATP [cytosol] + Cu2+ [cytosol] + H2O [cytosol] -> ADP [cytosol] + H+ [cytosol] + Phosphate [cytosol] + Cu2+ [extracellular space]. Copper export via ATPase (EC 3.6.3.4), encoded by WP_018500435.1 or WP_018502903.1 or WP_018504937.1 or WP_035752938.1.

Genes: WP_084647167.1, WP_018502411.1, WP_018502414.1, WP_020572482.1, WP_084647152.1, WP_018505902.1, WP_018504937.1, WP_018500435.1, WP_018502903.1, WP_035752938.1, WP_018500213.1, WP_018505952.1, WP_084647243.1, WP_018501242.1, WP_018503323.1, WP_084647292.1, WP_018504871.1, WP_018504873.1, WP_026240182.1, WP_018501230.1, WP_018503122.1, WP_018505905.1, WP_018504311.1, WP_018504313.1, WP_051105723.1, WP_018504629.1, WP_018504631.1, WP_018504632.1, WP_051105733.1, WP_018501323.1, WP_018503145.1, WP_035750677.1, WP_018503381.1, WP_018501231.1, WP_018501232.1, WP_018501233.1, WP_018502759.1, WP_018503277.1, WP_018503278.1, WP_018503279.1, WP_018503280.1, WP_018500990.1, WP_026239629.1, WP_018502641.1, WP_018499958.1, WP_018505507.1, WP_018503403.1, WP_018502044.1, WP_018505490.1, WP_018504862.1, WP_018500154.1, WP_018505426.1, WP_084647055.1